# PD-L1 expression and PD-1 checkpoint pathway in cancer - Bos javanicus (banteng)
KEGG pathway bjv05235
Organism: Bos javanicus (banteng) (Eukaryotes > Animals > Mammals > Artiodactyla)
The steps and any description are KEGG's general ones. This genome's genes are matched to them by orthology.
Only part of this genome's gene assignments is listed here.
Class: Human Diseases > Cancer: overview

Programmed cell death 1 (PD1) and its ligand (PDL1) are key regulatory physiological immune checkpoints that maintain self-tolerance in the organism by regulating the degree of activation of T and B  cells amongst other immune cell types. In solid tumors, the PD-1/PD-L1 inhibitory pathway can be (mis-)used to silence the immune system by increasing the expression of PD-L1 on the tumor cell surface. Up-regulation of PD-L1 is caused by activation of pro-survival pathways MAPK and PI3K/Akt as well as transcriptional factors HIF-1, STAT3 and NF-kappa B. The MAPK and PI3K signalling pathways are activated by gene mutations and growth factors. PD-L1 on tumor cells may then engage the PD-1 receptors resulting in suppression of T-cell mediated immune response. Therapeutic antibodies blocking the PD-1/PD-L1 pathway by targeting PD-L1 or PD-1 are highly effective in rescuing T cell anti-tumor effector functions.

Interactions and regulation (reference wiring, genes placed by orthology)
* HIF1A induces expression of CD274.
* EGF activates EGFR.
* EGFR activates KRAS/NRAS and PIK3CD group (PIK3CD, PIK3CA, PIK3CB, PIK3R1, PIK3R3, PIK3R2).
* PIK3CD group activates Phosphatidylinositol-3,4,5-trisphosphate.
* Phosphatidylinositol-3,4,5-trisphosphate activates AKT3/AKT2/AKT1.
* AKT3/AKT2/AKT1 activates CHUK/IKBKB/IKBKG by phosphorylation.
* AKT3/AKT2/AKT1 indirectly activates MTOR.
* MTOR activates RPS6KB1/RPS6KB2 by phosphorylation.
* CHUK/IKBKB/IKBKG phosphorylates NFKBIB/NFKBIA.
* NFKBIB/NFKBIA dissociates from NFKB1/RELA.
* NFKB1/RELA induces expression of CD274.
* KRAS/NRAS activates RAF1.
* RAF1 activates MAP2K1/MAP2K2 by phosphorylation.
* MAP2K1/MAP2K2 activates MAPK1/MAPK3 by phosphorylation.
* MAPK1/MAPK3 activates FOS/JUN.
* FOS/JUN induces expression of CD274.
* PTEN has lost its interaction with Phosphatidylinositol-3,4,5-trisphosphate.
* IFNG activates IFNGR1/IFNGR2.
* IFNGR1/IFNGR2 activates KRAS/NRAS, PIK3CD group and JAK1/JAK2.
* JAK1/JAK2 activates STAT1/STAT3 by phosphorylation.
* STAT1/STAT3 induces expression of CD274.
* TLR2/TLR9 activates MYD88 and TICAM1.
* MYD88 indirectly activates TRAF6/133256875 [TRAF6].
* TRAF6/133256875 [TRAF6] indirectly activates MAP2K1/MAP2K2.
* MAPK1/MAPK3 activates NFATC1/NFATC2/NFATC3.
* NFATC1/NFATC2/NFATC3 induces expression of CD274.
* TICAM1 indirectly activates CHUK/IKBKB/IKBKG.
* NFKB1/RELA dissociates from NFKBIB/NFKBIA.
* PTPN11 indirectly induces expression of BATF3/BATF2/BATF.
* PTPN11 indirectly inhibits CSNK2B.
* PTPN11 inhibits PRKCQ.
* PTPN11 inhibits PIK3CD group and MAPK1/MAPK3 by dephosphorylation.
* CSNK2B inhibits PTEN.
* PTEN inhibits Phosphatidylinositol-3,4,5-trisphosphate by dephosphorylation.
* AKT3/AKT2/AKT1 activates JUN.
* JUN activates FOS/JUN.
* PRKCQ activates NFKB1/RELA.
* MAPK1/MAPK3 activates FOS/JUN by phosphorylation.
* CD247 indirectly activates PIK3CD group.
* CD247 activates MAP3K3.
* MAP3K3 activates MAP2K3 by phosphorylation.
* MAP2K3 activates MAPK14 group (MAPK14, MAPK13, MAPK12, MAPK11) by phosphorylation.
* LAT binds PLCG1.
* PLCG1 activates D-myo-Inositol 1,4,5-trisphosphate and Diacylglycerol.
* Calcium cation activates PPP3CB group (PPP3CB, PPP3CA, PPP3CC, PPP3R2, PPP3R1).
* PPP3CB group activates NFATC2/NFATC1/NFATC3 by dephosphorylation.
* CD28 activates PIK3CD group and PRKCQ.

Genes
* PIK3CD (133227815): phosphatidylinositol-4,5-bisphosphate 3-kinase catalytic subunit alpha/beta/delta [K00922; EC 2.7.1.153]
* PIK3CA (133246704): phosphatidylinositol-4,5-bisphosphate 3-kinase catalytic subunit alpha/beta/delta [K00922; EC 2.7.1.153]
* PIK3CB (133249688): phosphatidylinositol-4,5-bisphosphate 3-kinase catalytic subunit alpha/beta/delta [K00922; EC 2.7.1.153]
* PTEN (133239127): phosphatidylinositol-3,4,5-trisphosphate 3-phosphatase and dual-specificity protein phosphatase PTEN [K01110; EC 3.1.3.16, 3.1.3.48, 3.1.3.67]
* PLCG1 (133259725): phosphatidylinositol phospholipase C, gamma-1 [K01116; EC 3.1.4.11]
* NFKB1 (133249306): nuclear factor NF-kappa-B p105 subunit [K02580]
* NFKBIB (133230560): NF-kappa-B inhibitor beta [K02581]
* PIK3R1 (133233505): phosphoinositide-3-kinase regulatory subunit alpha/beta/delta [K02649]
* PIK3R3 (133244661): phosphoinositide-3-kinase regulatory subunit alpha/beta/delta [K02649]
* PIK3R2 (133250392): phosphoinositide-3-kinase regulatory subunit alpha/beta/delta [K02649]
* CSNK2B (133236900): casein kinase II subunit beta [K03115]
* TRAF6 (133226980): TNF receptor-associated factor 6 [K03175; EC 2.3.2.27]
* 133256875: TNF receptor-associated factor 6 [K03175; EC 2.3.2.27]
* PPP3CB (133240473): serine/threonine-protein phosphatase 2B catalytic subunit [K04348; EC 3.1.3.16]
* PPP3CA (133249319): serine/threonine-protein phosphatase 2B catalytic subunit [K04348; EC 3.1.3.16]
* PPP3CC (133253335): serine/threonine-protein phosphatase 2B catalytic subunit [K04348; EC 3.1.3.16]
* EGF (133249260): epidermal growth factor [K04357]
* EGFR (133234980): epidermal growth factor receptor [K04361; EC 2.7.10.1]
* RAF1 (133235543): RAF proto-oncogene serine/threonine-protein kinase [K04366; EC 2.7.11.1]
* MAP2K1 (133255661): mitogen-activated protein kinase kinase 1 [K04368; EC 2.7.12.2]
* MAP2K2 (133250870): mitogen-activated protein kinase kinase 2 [K04369; EC 2.7.12.2]
* MAPK1 (133229177): mitogen-activated protein kinase 1/3 [K04371; EC 2.7.11.24]
* MAPK3 (133238450): mitogen-activated protein kinase 1/3 [K04371; EC 2.7.11.24]
* FOS (133254987): proto-oncogene protein c-fos [K04379]
* MAP3K3 (133232627): mitogen-activated protein kinase kinase kinase 3 [K04421; EC 2.7.11.25]
* MAP2K3 (133232201): mitogen-activated protein kinase kinase 3 [K04432; EC 2.7.12.2]
* MAPK14 (133236154): p38 MAP kinase [K04441; EC 2.7.11.24]
* MAPK13 (133236156): p38 MAP kinase [K04441; EC 2.7.11.24]
* MAPK12 (133248575): p38 MAP kinase [K04441; EC 2.7.11.24]
* MAPK11 (133248576): p38 MAP kinase [K04441; EC 2.7.11.24]
* NFATC1 (133237428): nuclear factor of activated T-cells, cytoplasmic 1 [K04446]
* JAK2 (133252625): Janus kinase 2 [K04447; EC 2.7.10.2]
* JUN (133244514): transcription factor AP-1 [K04448]
* AKT3 (133227689): RAC serine/threonine-protein kinase [K04456; EC 2.7.11.1]
* AKT2 (133230605): RAC serine/threonine-protein kinase [K04456; EC 2.7.11.1]
* AKT1 (133234666): RAC serine/threonine-protein kinase [K04456; EC 2.7.11.1]
* CHUK (133239280): inhibitor of nuclear factor kappa-B kinase subunit alpha [K04467; EC 2.7.11.10]
* IFNG (133247575): interferon gamma [K04687]
* RPS6KB1 (133231708): ribosomal protein S6 kinase beta [K04688; EC 2.7.11.1]
* RPS6KB2 (133241528): ribosomal protein S6 kinase beta [K04688; EC 2.7.11.1]
* STAT3 (133232446): signal transducer and activator of transcription 3 [K04692]
* MYD88 (133235061): myeloid differentiation primary response protein MyD88 [K04729]
* NFKBIA (133233948): NF-kappa-B inhibitor alpha [K04734]
* RELA (133241457): transcription factor p65 [K04735]
* IFNGR1 (133254079): interferon gamma receptor 1 [K05132]
* IFNGR2 (133245968): interferon gamma receptor 2 [K05133]
* TICAM1 (133250842): toll-like receptor adapter molecule 1 [K05842]
* PPP3R2 (133253092): serine/threonine-protein phosphatase 2B regulatory subunit [K06268]
* PPP3R1 (133257231): serine/threonine-protein phosphatase 2B regulatory subunit [K06268]
* 133261815: T-cell surface glycoprotein CD3 delta chain [K06450]
* 133261814: T-cell surface glycoprotein CD3 gamma chain [K06452]
* CD247 (133237415): CD3Z antigen, zeta polypeptide [K06453]
* CD4 (133248231): T-cell surface glycoprotein CD4 [K06454]
* CD28 (133227568): CD28 antigen [K06470]
* CD274 (133252618): programmed cell death 1 ligand 1 [K06745]
* MTOR (133227796): serine/threonine-protein kinase mTOR [K07203; EC 2.7.11.1]
* IKBKB (133240049): inhibitor of nuclear factor kappa-B kinase subunit beta [K07209; EC 2.7.11.10]
* IKBKG (133242832): inhibitor of nuclear factor kappa-B kinase subunit gamma [K07210]
* PTPN11 (133228911): tyrosine-protein phosphatase non-receptor type 11 [K07293; EC 3.1.3.48]
* LAT (133238428): linker for activation of T cells family member 1 [K07362]
* KRAS (133248006): GTPase KRas [K07827]
* NRAS (133243503): GTPase NRas [K07828]
* HIF1A (133254799): hypoxia-inducible factor 1 alpha [K08268]
* BATF3 (133228131): ATF-like basic leucine zipper transcriptional factor [K09034]
* BATF2 (133241414): ATF-like basic leucine zipper transcriptional factor [K09034]
* BATF (133254992): ATF-like basic leucine zipper transcriptional factor [K09034]
* TLR2 (133228496): toll-like receptor 2 [K10159]
* TLR9 (133235353): toll-like receptor 9 [K10161]
* JAK1 (133244473): Janus kinase 1 [K11217; EC 2.7.10.2]
* STAT1 (133261771): signal transducer and activator of transcription 1 [K11220]
* NFATC2 (133259904): nuclear factor of activated T-cells, cytoplasmic 2 isoform X1 [K17332]
* NFATC3 (133230336): nuclear factor of activated T-cells, cytoplasmic 3 [K17333]
* PRKCQ (133258978): novel protein kinase C theta type [K18052; EC 2.7.11.13]
